Malonyl-CoA biosynthesis in Chitinophaga agrisoli

Class: Lipid metabolism. Proteins placed by automatic annotation (unreviewed entries).

Sub-pathway: malonyl-CoA from acetyl-CoA
Step 1 of 1: biotin carboxylase (EC 6.3.4.14). Genes: accC (F0L74_17085, A0A5B2VRY9)
  N(6)-biotinyl-L-lysyl-[protein] + hydrogencarbonate + ATP = N(6)-carboxybiotinyl-L-lysyl-[protein] + ADP + phosphate + H(+) [RHEA:13501]
Step 1 of 1: acetyl-CoA carboxytransferase (EC 2.1.3.15). Genes: accA (F0L74_29260, A0A5B2VPD1), accD (F0L74_08265, A0A5B2VVY0)
  N(6)-carboxybiotinyl-L-lysyl-[protein] + acetyl-CoA = N(6)-biotinyl-L-lysyl-[protein] + malonyl-CoA [RHEA:54728]

Not placed at a step:
Other members. Genes: accC (F0L74_16250, A0A5B2VS42)
